# alpha-Linolenic acid metabolism - Paramecium tetraurelia
KEGG pathway ptm00592
Organism: Paramecium tetraurelia (Eukaryotes > Protists > Alveolates > Ciliates)
Projected from a reference pathway through KEGG orthologs, so not all of it need apply to this organism.
Class: Metabolism > Lipid metabolism

## Reactions
- OPC8-CoA => trans-2-Enoyl-OPC8-CoA. OPC8-CoA + FAD <=> trans-2-Enoyl-OPC8-CoA + FADH2 (R07888, EC 1.3.3.6). Catalysed by acyl-CoA oxidase: GSPATT00003865001, GSPATT00006036001, GSPATT00008108001, GSPATT00008387001, GSPATT00008491001, GSPATT00009871001, GSPATT00012079001, GSPATT00012935001, GSPATT00021734001, GSPATT00023280001, GSPATT00024907001, GSPATT00026413001, GSPATT00029604001, GSPATT00030628001, GSPATT00030730001, GSPATT00034456001, GSPATT00039368001.
- 3-Oxo-OPC8-CoA => OPC6-CoA. OPC6-CoA + Acetyl-CoA <=> CoA + 3-Oxo-OPC8-CoA (R07891, EC 2.3.1.16). Catalysed by acetyl-CoA acyltransferase 1: GSPATT00023190001, GSPATT00023999001, GSPATT00039675001.
- OPC6-CoA => trans-2-Enoyl-OPC6-CoA. OPC6-CoA + FAD <=> trans-2-Enoyl-OPC6-CoA + FADH2 (R07892, EC 1.3.3.6). Catalysed by acyl-CoA oxidase: GSPATT00003865001, GSPATT00006036001, GSPATT00008108001, GSPATT00008387001, GSPATT00008491001, GSPATT00009871001, GSPATT00012079001, GSPATT00012935001, GSPATT00021734001, GSPATT00023280001, GSPATT00024907001, GSPATT00026413001, GSPATT00029604001, GSPATT00030628001, GSPATT00030730001, GSPATT00034456001, GSPATT00039368001.
- 3-Oxo-OPC6-CoA => OPC4-CoA. OPC4-CoA + Acetyl-CoA <=> CoA + 3-Oxo-OPC6-CoA (R07895, EC 2.3.1.16). Catalysed by acetyl-CoA acyltransferase 1: GSPATT00023190001, GSPATT00023999001, GSPATT00039675001.
- OPC4-CoA => trans-2-Enoyl-OPC4-CoA. OPC4-CoA + FAD <=> trans-2-Enoyl-OPC4-CoA + FADH2 (R07896, EC 1.3.3.6). Catalysed by acyl-CoA oxidase: GSPATT00003865001, GSPATT00006036001, GSPATT00008108001, GSPATT00008387001, GSPATT00008491001, GSPATT00009871001, GSPATT00012079001, GSPATT00012935001, GSPATT00021734001, GSPATT00023280001, GSPATT00024907001, GSPATT00026413001, GSPATT00029604001, GSPATT00030628001, GSPATT00030730001, GSPATT00034456001, GSPATT00039368001.
- 3-Oxo-OPC4-CoA => (+)-7-Isojasmonic acid CoA. (+)-7-Isojasmonic acid CoA + Acetyl-CoA <=> CoA + 3-Oxo-OPC4-CoA (R07899, EC 2.3.1.16). Catalysed by acetyl-CoA acyltransferase 1: GSPATT00023190001, GSPATT00023999001, GSPATT00039675001.
- Phosphatidylcholine => (9Z,12Z,15Z)-Octadecatrienoic acid. Phosphatidylcholine + H2O <=> 1-Acyl-sn-glycero-3-phosphocholine + (9Z,12Z,15Z)-Octadecatrienoic acid (R07859, EC 3.1.1.4). Catalysed by TAG lipase / steryl ester hydrolase / phospholipase A2 / LPA acyltransferase: GSPATT00011450001.
